# Gap junction - Aptenodytes forsteri (emperor penguin)
KEGG pathway afor04540
Organism: Aptenodytes forsteri (emperor penguin) (Eukaryotes > Animals > Birds > other Neoaves)
The steps and any description are KEGG's general ones. This genome's genes are matched to them by orthology.
Class: Cellular Processes > Cellular community - eukaryotes

Gap junctions contain intercellular channels that allow direct communication between the cytosolic compartments of adjacent cells. Each gap junction channel is formed by docking of two 'hemichannels', each containing six connexins, contributed by each neighboring cell. These channels permit the direct transfer of small molecules including ions, amino acids, nucleotides, second messengers and other metabolites between adjacent cells. Gap junctional communication is essential for many physiological events, including embryonic development, electrical coupling, metabolic transport, apoptosis, and tissue homeostasis. Communication through Gap Junction is sensitive to a variety of stimuli, including changes in the level of intracellular Ca2+, pH, transjunctional applied voltage and phosphorylation/dephosphorylation processes. This figure represents the possible activation routes of different protein kinases involved in Cx43 and Cx36 phosphorylation.

[Interactions and regulation (reference wiring, genes placed by orthology)]
  LPAR1 is linked to 1-Acyl-sn-glycerol 3-phosphate (relation type not given).
  LPAR1 activates GNAI3/GNAI2/103904152 [GNAI].
  GNAI3/GNAI2/103904152 [GNAI] activates HRAS/KRAS/NRAS.
  HRAS/KRAS/NRAS activates RAF1.
  RAF1 activates MAP2K1/MAP2K2.
  MAP2K1/MAP2K2 activates MAPK1.
  MAPK1 inhibits GJA1/GJD2 by phosphorylation.
  GJA1/GJD2 binds GJA1/GJD2 and TJP1.
  GJA1 binds GJA1.
  EGF group (EGF, PDGFA, PDGFB, PDGFC, PDGFD, 103907872 [PDGFB]) activates EGFR/PDGFRA/PDGFRB.
  EGFR/PDGFRA/PDGFRB activates GRB2 and SRC.
  GRB2 activates SOS2/SOS1.
  SOS2/SOS1 activates HRAS/KRAS/NRAS.
  SRC activates MAP3K2.
  SRC acts indirectly on GJA1/GJD2.
  MAP3K2 activates MAP2K5.
  MAP2K5 activates MAPK7.
  MAPK7 inhibits GJA1/GJD2 by phosphorylation.
  CSNK1D activates GJA1 by phosphorylation.
  GJA1 binds TUBA8 group (TUBA8, TUBAL3, 103895366 [TUBA], 103903125 [TUBA], 103906073 [TUBA], 103901065 [TUBA], 103895364 [TUBA]) and TUBB3 group (TUBB3, TUBB4B, TUBB6, TUBB1, 103893495 [TUBB], 103898820 [TUBB], 103898821 [TUBB]).
  ADRB1 is linked to L-Noradrenaline (relation type not given).
  ADRB1 activates GNAS.
  GNAS activates ADCY1 group (ADCY1, ADCY2, ADCY3, ADCY5, ADCY6, ADCY7, ADCY8, ADCY9).
  ADCY1 group is linked to PRKACB via 3',5'-Cyclic AMP.
  PRKACB acts indirectly on GJA1/GJD2.
  CDK1 inhibits GJA1/GJD2 by phosphorylation.
  DRD1 is linked to Dopamine (relation type not given).
  DRD1 activates GNAS.
  DRD2 is linked to Dopamine (relation type not given).
  DRD2 activates GNAI3/GNAI2/103904152 [GNAI].
  GNAI3/GNAI2/103904152 [GNAI] inhibits ADCY1 group.
  HTR2A/HTR2C/HTR2B is linked to Serotonin (relation type not given).
  HTR2A/HTR2C/HTR2B activates 103903946 [GNAQ]/103899343 [GNA11].
  103903946 [GNAQ]/103899343 [GNA11] activates PLCB2/PLCB1/PLCB4.
  PLCB2/PLCB1/PLCB4 is linked to PRKCA/PRKCB via Diacylglycerol.
  PLCB2/PLCB1/PLCB4 is linked to ITPR1/ITPR2/ITPR3 via D-myo-Inositol 1,4,5-trisphosphate.
  PRKCA/PRKCB acts indirectly on GJA1/GJD2.
  ITPR1/ITPR2/ITPR3 is linked to PRKCA/PRKCB via Calcium cation.
  GRM1/GRM5 is linked to L-Glutamate (relation type not given).
  GRM1/GRM5 activates 103903946 [GNAQ]/103899343 [GNA11].
  GUCY1A1 group (GUCY1A1, GUCY1A2, GUCY1B1, 103905104 [GUCY1B]) is linked to PRKG1/PRKG2 via 3',5'-Cyclic GMP.
  GUCY1A1 group is linked to Nitric oxide (relation type not given).
  PRKG1/PRKG2 acts indirectly on GJA1/GJD2.

[Genes]
  GJA1 (103907032): gap junction alpha-1 protein [K07372]
  GJD2 (103908049): gap junction delta-2 protein [K07373]
  LPAR1 (103904715): lysophosphatidic acid receptor 1 [K04289]
  103904152: guanine nucleotide-binding protein G(i) subunit alpha-1 [K04630]
  GNAI3 (103908267): guanine nucleotide-binding protein G(k) subunit alpha [K04630]
  GNAI2 (103895232): guanine nucleotide-binding protein G(i) subunit alpha-2 [K04630]
  PDGFA (103904978): platelet-derived growth factor subunit A [K04359]
  PDGFB (103907871): platelet-derived growth factor subunit B [K17386]
  103907872: platelet-derived growth factor subunit B [K17386]
  PDGFC (103902328): platelet-derived growth factor C [K05450]
  PDGFD (103895107): platelet-derived growth factor D isoform X1 [K05450]
  EGF (103894243): pro-epidermal growth factor isoform X1 [K04357]
  PDGFRA (103897403): platelet-derived growth factor receptor alpha [K04363; EC 2.7.10.1]
  PDGFRB (103904388): platelet-derived growth factor receptor beta [K05089; EC 2.7.10.1]
  EGFR (103895453): epidermal growth factor receptor isoform X1 [K04361; EC 2.7.10.1]
  GRB2 (103899217): growth factor receptor-bound protein 2 [K04364]
  SOS2 (103907689): son of sevenless homolog 2 [K03099]
  SOS1 (103895272): son of sevenless homolog 1 [K03099]
  HRAS (103896209): GTPase HRas [K02833]
  KRAS (103898696): GTPase KRas isoform X1 [K07827]
  NRAS (103893660): GTPase NRas [K07828]
  RAF1 (103905412): RAF proto-oncogene serine/threonine-protein kinase isoform X2 [K04366; EC 2.7.11.1]
  MAP2K1 (103899919): dual specificity mitogen-activated protein kinase kinase 1 [K04368; EC 2.7.12.2]
  MAP2K2 (103900480): dual specificity mitogen-activated protein kinase kinase 2 [K04369; EC 2.7.12.2]
  MAPK1 (103900168): LOW QUALITY PROTEIN: mitogen-activated protein kinase 1 [K04371; EC 2.7.11.24]
  SRC (103895827): LOW QUALITY PROTEIN: proto-oncogene tyrosine-protein kinase Src [K05704; EC 2.7.10.2]
  MAP3K2 (103895391): mitogen-activated protein kinase kinase kinase 2 [K04420; EC 2.7.11.25]
  MAP2K5 (103899848): dual specificity mitogen-activated protein kinase kinase 5 [K04463; EC 2.7.12.2]
  MAPK7 (103903861): mitogen-activated protein kinase 7 [K04464; EC 2.7.11.24]
  103895366: tubulin alpha-4A chain [K07374]
  103903125: tubulin alpha-3 chain [K07374]
  TUBA8 (103898656): tubulin alpha-8 chain [K07374]
  103906073: tubulin alpha chain [K07374]
  103901065: tubulin alpha-8 chain [K07374]
  103895364: tubulin alpha-5 chain isoform X1 [K07374]
  TUBAL3 (103901744): tubulin alpha chain-like 3 [K07374]
  103893495: tubulin beta-7 chain [K07375]
  TUBB3 (103893851): tubulin beta-3 chain [K07375]
  TUBB4B (103902543): tubulin beta-4B chain [K07375]
  TUBB6 (103902968): tubulin beta-6 chain [K07375]
  103898820: tubulin beta-2 chain [K07375]
  103898821: tubulin beta-2 chain isoform X2 [K07375]
  TUBB1 (103895198): tubulin beta-1 chain [K07375]
  CSNK1D (103899005): casein kinase I isoform X3 [K08959; EC 2.7.11.1]
  CDK1 (103908178): cyclin-dependent kinase 1 [K02087; EC 2.7.11.22, 2.7.11.23]
  TJP1 (103899804): tight junction protein ZO-1 isoform X1 [K05701]
  ADRB1 (103897906): LOW QUALITY PROTEIN: beta-1 adrenergic receptor [K04141]
  DRD1 (103904321): D(1A) dopamine receptor [K04144]
  GNAS (103895197): guanine nucleotide-binding protein G(s) subunit alpha isoform X1 [K04632]
  DRD2 (103894940): D(2) dopamine receptor isoform X1 [K04145]
  ADCY1 (103904001): adenylate cyclase type 1 [K08041; EC 4.6.1.1]
  ADCY2 (103898441): adenylate cyclase type 2 isoform X1 [K08042; EC 4.6.1.1]
  ADCY3 (103902407): LOW QUALITY PROTEIN: adenylate cyclase type 3 [K08043; EC 4.6.1.1]
  ADCY5 (103895406): adenylate cyclase type 5 [K08045; EC 4.6.1.1]
  ADCY6 (103903427): adenylate cyclase type 6 [K08046; EC 4.6.1.1]
  ADCY7 (103896863): adenylate cyclase type 7 [K08047; EC 4.6.1.1]
  ADCY8 (103894564): adenylate cyclase type 8 [K08048; EC 4.6.1.1]
  ADCY9 (103897456): adenylate cyclase type 9 isoform X1 [K08049; EC 4.6.1.1]
  PRKACB (103894879): cAMP-dependent protein kinase catalytic subunit beta [K04345; EC 2.7.11.11]
  HTR2A (103903658): 5-hydroxytryptamine receptor 2A [K04157]
  HTR2C (103905831): 5-hydroxytryptamine receptor 2C isoform X1 [K04157]
  HTR2B (103901475): 5-hydroxytryptamine receptor 2B [K04157]
  GRM1 (103901593): LOW QUALITY PROTEIN: metabotropic glutamate receptor 1 [K04603]
  GRM5 (103904765): metabotropic glutamate receptor 5 isoform X1 [K04604]
  103899343: guanine nucleotide-binding protein subunit alpha-11 [K04635]
  103903946: guanine nucleotide-binding protein G(q) subunit alpha [K04634]
  PLCB2 (103902618): 1-phosphatidylinositol 4,5-bisphosphate phosphodiesterase beta-2 isoform X1 [K05858; EC 3.1.4.11]
  PLCB1 (103901613): 1-phosphatidylinositol 4,5-bisphosphate phosphodiesterase beta-1 [K05858; EC 3.1.4.11]
  PLCB4 (103901642): 1-phosphatidylinositol 4,5-bisphosphate phosphodiesterase beta-4 [K05858; EC 3.1.4.11]
  ITPR1 (103902541): inositol 1,4,5-trisphosphate receptor type 1 [K04958]
  ITPR2 (103898700): inositol 1,4,5-trisphosphate receptor type 2 [K04959]
  ITPR3 (103893713): inositol 1,4,5-trisphosphate receptor type 3 [K04960]
  PRKCA (103902452): protein kinase C alpha type [K02677; EC 2.7.11.13]
  PRKCB (103905056): protein kinase C beta type [K19662; EC 2.7.11.13]
  GUCY1A1 (103902290): guanylate cyclase soluble subunit alpha-3 [K12318; EC 4.6.1.2]
  GUCY1A2 (103897011): guanylate cyclase soluble subunit alpha-2 [K12318; EC 4.6.1.2]
  GUCY1B1 (103902291): guanylate cyclase soluble subunit beta-1 [K12319; EC 4.6.1.2]
  103905104: guanylate cyclase soluble subunit beta-2 [K12319; EC 4.6.1.2]
  PRKG1 (103895487): cGMP-dependent protein kinase 1 isoform X1 [K07376; EC 2.7.11.12]
  PRKG2 (103897069): cGMP-dependent protein kinase 2 isoform X1 [K19477; EC 2.7.11.12]

[Compounds on the reference map, across all species]
L-Glutamate; Calcium cation; Diacylglycerol; Nitric oxide; L-Noradrenaline; 3',5'-Cyclic AMP; 1-Acyl-sn-glycerol 3-phosphate; Serotonin; 3',5'-Cyclic GMP; D-myo-Inositol 1,4,5-trisphosphate; Dopamine

[Related pathways]
  MAPK signaling pathway; Calcium signaling pathway; Cytokine-cytokine receptor interaction; Phosphatidylinositol signaling system; Neuroactive ligand-receptor interaction
